# 13 > 4 > 5 > 2 > 1

Organism: Solanum tuberosum
Source: MapMan bin assignment (Mercator4 v7, UniTato)

Genes assigned to this bin (1):
- Soltu.DM.11G026710

Identifier: 13.4.5.2.1
Parent bin: DNA damage response > homologous recombination repair (HR) > single-strand annealing (SSA) pathway > RAD51D-SSN2 regulatory module
